Bacterial cellulose biosynthesis in Teichococcus oryzae

Class: Glycan metabolism. Proteins placed by automatic annotation (unreviewed entries).

Member: cellulose synthase (UDP-forming) (EC 2.4.1.12). Genes: bcsA (F0Q34_01610, A0A5B2TKL5)
  [(1->4)-beta-D-glucosyl](n) + UDP-alpha-D-glucose = [(1->4)-beta-D-glucosyl](n+1) + UDP + H(+) [RHEA:19929]
Other members. Genes: F0Q34_01615 (A0A5B2TJT6)
